# Propanoate metabolism - Saprolegnia parasitica
KEGG pathway spar00640
Organism: Saprolegnia parasitica (Eukaryotes > Protists > Stramenopiles > Oomycetes)
The steps and any description are KEGG's general ones. This genome's genes are matched to them by orthology.
Class: Metabolism > Carbohydrate metabolism

Malonate semialdehyde pathway, propanoyl-CoA => acetyl-CoA (module M00013, partly present)
1. Propanoyl-CoA <=> Propenoyl-CoA. Electron-transferring flavoprotein + Propanoyl-CoA <=> Reduced electron-transferring flavoprotein + Propenoyl-CoA (R04432, EC 1.3.8.1). Catalysed by butyryl-CoA dehydrogenase: SPRG_09395. Alternatively: Propanoyl-CoA + Oxygen <=> Propenoyl-CoA + Hydrogen peroxide (R12356, EC 1.3.3.6). Catalysed by acyl-CoA oxidase: SPRG_00638, SPRG_04262, SPRG_07958, SPRG_11585, SPRG_11586, SPRG_18833.
2. Propenoyl-CoA <=> 3-Hydroxypropionyl-CoA. 3-Hydroxypropionyl-CoA <=> Propenoyl-CoA + H2O (R03045, EC 4.2.1.17). Catalysed by enoyl-CoA hydratase: SPRG_06729; enoyl-CoA hydratase / long-chain 3-hydroxyacyl-CoA dehydrogenase: SPRG_06557.
3. 3-Hydroxypropionyl-CoA => 3-Hydroxypropanoate. 3-Hydroxypropanoate + CoA <=> 3-Hydroxypropionyl-CoA + H2O (R03158, EC 3.1.2.4). Catalysed by 3-hydroxyisobutyryl-CoA hydrolase: SPRG_02751.
4. 3-Hydroxypropanoate <=> 3-Oxopropanoate. Reaction R01608. No gene is listed for this step.
5. 3-Oxopropanoate => Acetyl-CoA. 3-Oxopropanoate + CoA + NAD+ <=> Acetyl-CoA + CO2 + NADH + H+ (R00705, EC 1.2.1.18, 1.2.1.27). Catalysed by malonate-semialdehyde dehydrogenase (acetylating) / methylmalonate-semialdehyde dehydrogenase: SPRG_16504. Alternatively: 3-Oxopropanoate + CoA + NADP+ <=> Acetyl-CoA + CO2 + NADPH + H+ (R00706, EC 1.2.1.18). Catalysed by malonate-semialdehyde dehydrogenase (acetylating) / methylmalonate-semialdehyde dehydrogenase: SPRG_16504.

Propanoyl-CoA metabolism, propanoyl-CoA => succinyl-CoA (module M00741, partly present)
1. Propanoyl-CoA => (S)-Methylmalonyl-CoA. ATP + Propanoyl-CoA + HCO3- <=> ADP + Orthophosphate + (S)-Methylmalonyl-CoA (R01859, EC 6.4.1.3). Catalysed by propionyl-CoA carboxylase alpha subunit: SPRG_00057; propionyl-CoA carboxylase beta subunit: SPRG_04937.
2. (S)-Methylmalonyl-CoA <=> (R)-Methylmalonyl-CoA. Reaction R02765. No gene is listed for this step.
3. (R)-Methylmalonyl-CoA <=> Succinyl-CoA (R00833, EC 5.4.99.2). Catalysed by methylmalonyl-CoA mutase: SPRG_11033, SPRG_16016.

Further reactions
* (2S,3R)-3-Hydroxybutane-1,2,3-tricarboxylate <=> Succinate. (2S,3R)-3-Hydroxybutane-1,2,3-tricarboxylate <=> Pyruvate + Succinate (R00409, EC 4.1.3.30). Catalysed by isocitrate/methylisocitrate lyase: SPRG_00344.
* Propanoyl-CoA <=> Propionyladenylate. Propionyladenylate + CoA <=> AMP + Propanoyl-CoA (R00926, EC 6.2.1.1). Catalysed by acetyl-CoA synthetase: SPRG_00467.
* Propionyladenylate <=> Propanoate. ATP + Propanoate <=> Diphosphate + Propionyladenylate (R01354, EC 6.2.1.1). Catalysed by acetyl-CoA synthetase: SPRG_00467.
* Thiamin diphosphate + 2-Oxobutanoate => 2-(alpha-Hydroxypropyl)thiamine diphosphate. 2-Oxobutanoate + Thiamin diphosphate <=> 2-(alpha-Hydroxypropyl)thiamine diphosphate + CO2 (R10996, EC 1.2.4.4). Catalysed by 2-oxoisovalerate dehydrogenase E1 component subunit alpha: SPRG_14335; 2-oxoisovalerate dehydrogenase E1 component subunit beta: SPRG_04186.
* 2-(alpha-Hydroxypropyl)thiamine diphosphate + Enzyme N6-(lipoyl)lysine <=> Enzyme N6-(S-propyldihydrolipoyl)lysine + Thiamin diphosphate (R10997, EC 1.2.4.4). Catalysed by 2-oxoisovalerate dehydrogenase E1 component subunit alpha: SPRG_14335; 2-oxoisovalerate dehydrogenase E1 component subunit beta: SPRG_04186.
* Enzyme N6-(S-propyldihydrolipoyl)lysine => Enzyme N6-(dihydrolipoyl)lysine + Propanoyl-CoA. Propanoyl-CoA + Enzyme N6-(dihydrolipoyl)lysine <=> CoA + Enzyme N6-(S-propyldihydrolipoyl)lysine (R10998, EC 2.3.1.168). Catalysed by 2-oxoisovalerate dehydrogenase E2 component (dihydrolipoyl transacylase): SPRG_04185.
* Enzyme N6-(dihydrolipoyl)lysine => Enzyme N6-(lipoyl)lysine. Enzyme N6-(dihydrolipoyl)lysine + NAD+ <=> Enzyme N6-(lipoyl)lysine + NADH + H+ (R07618, EC 1.8.1.4). Catalysed by dihydrolipoyl dehydrogenase: SPRG_09825.
* beta-Alanine <=> 3-Oxopropanoate. beta-Alanine + 2-Oxoglutarate <=> 3-Oxopropanoate + L-Glutamate (R00908, EC 2.6.1.19). Catalysed by 4-aminobutyrate aminotransferase: SPRG_01444; 4-aminobutyrate aminotransferase / (S)-3-amino-2-methylpropionate transaminase: SPRG_11495.
* Acetyl-CoA => Malonyl-CoA. ATP + Acetyl-CoA + HCO3- <=> ADP + Orthophosphate + Malonyl-CoA (R00742, EC 6.4.1.2). Catalysed by acetyl-CoA carboxylase / biotin carboxylase 1: SPRG_03099.
* Malonyl-CoA => Acetyl-CoA. Malonyl-CoA <=> Acetyl-CoA + CO2 (R00233, EC 4.1.1.9). Catalysed by malonyl-CoA decarboxylase: SPRG_04587, SPRG_04882.
* (S)-Methylmalonyl-CoA => Propanoyl-CoA. (S)-Methylmalonyl-CoA <=> Propanoyl-CoA + CO2 (R00923, EC 4.1.1.-). Catalysed by ethylmalonyl-CoA/methylmalonyl-CoA decarboxylase: SPRG_12932.
* (S)-Methylmalonate semialdehyde => Propanoyl-CoA. (S)-Methylmalonate semialdehyde + CoA + NAD+ <=> Propanoyl-CoA + CO2 + NADH + H+ (R00935, EC 1.2.1.27). Catalysed by malonate-semialdehyde dehydrogenase (acetylating) / methylmalonate-semialdehyde dehydrogenase: SPRG_16504.
* Succinate <=> Succinyl-CoA. GTP + Succinate + CoA <=> GDP + Orthophosphate + Succinyl-CoA (R00432, EC 6.2.1.4). Catalysed by succinyl-CoA synthetase alpha subunit: SPRG_12474; succinyl-CoA synthetase beta subunit: SPRG_09585.
